Pyridoxal 5'-phosphate biosynthesis in Phytoactinopolyspora alkaliphila

Class: Cofactor biosynthesis. Proteins placed by automatic annotation (unreviewed entries).

Member: pyridoxal 5'-phosphate synthase (glutamine hydrolyzing) (EC 4.3.3.6). Genes: pdxS (G1H11_20020, A0A6N9YS10)
  aldehydo-D-ribose 5-phosphate + D-glyceraldehyde 3-phosphate + L-glutamine = pyridoxal 5'-phosphate + L-glutamate + phosphate + 3 H2O + H(+) [RHEA:31507]
Member: pyridoxal 5'-phosphate synthase (glutamine hydrolyzing) (EC 4.3.3.6); glutaminase (EC 3.5.1.2). Genes: pdxT (G1H11_20035, A0A6N9YRI5)
  aldehydo-D-ribose 5-phosphate + D-glyceraldehyde 3-phosphate + L-glutamine = pyridoxal 5'-phosphate + L-glutamate + phosphate + 3 H2O + H(+) [RHEA:31507]
  L-glutamine + H2O = L-glutamate + NH4(+) [RHEA:15889]
